# Protein modification > lipidation > glycophosphatidylinositol (GPI) anchor addition > GPI pre-assembly > GPI N-acetylglucosamine transferase complex

Organism: Oryza sativa ssp. japonica
Source: MapMan bin assignment (PLAZA 5.0)

Protein modification > lipidation > glycophosphatidylinositol (GPI) anchor addition > GPI pre-assembly > GPI N-acetylglucosamine transferase complex > component PIG-A (1):
LOC9268920

Protein modification > lipidation > glycophosphatidylinositol (GPI) anchor addition > GPI pre-assembly > GPI N-acetylglucosamine transferase complex > component PIG-C (1):
- LOC4330019 (phosphatidylinositol N-acetylglucosaminyltransferase subunit C)

Protein modification > lipidation > glycophosphatidylinositol (GPI) anchor addition > GPI pre-assembly > GPI N-acetylglucosamine transferase complex > component PIG-H (2):
LOC4337911, LOC9267411

Protein modification > lipidation > glycophosphatidylinositol (GPI) anchor addition > GPI pre-assembly > GPI N-acetylglucosamine transferase complex > component PIG-P (2):
LOC107277657, LOC4349445

Protein modification > lipidation > glycophosphatidylinositol (GPI) anchor addition > GPI pre-assembly > GPI N-acetylglucosamine transferase complex > component PIG-Q (1):
LOC9269143

Protein modification > lipidation > glycophosphatidylinositol (GPI) anchor addition > GPI pre-assembly > GPI N-acetylglucosamine transferase complex > component PIG-Y (1):
LOC136354920

Identifier: 18.3.4.1.1
Parent bin: Protein modification > lipidation > glycophosphatidylinositol (GPI) anchor addition > GPI pre-assembly
Child terms with annotated genes: Protein modification > lipidation > glycophosphatidylinositol (GPI) anchor addition > GPI pre-assembly > GPI N-acetylglucosamine transferase complex > component PIG-A (1); Protein modification > lipidation > glycophosphatidylinositol (GPI) anchor addition > GPI pre-assembly > GPI N-acetylglucosamine transferase complex > component PIG-C (1); Protein modification > lipidation > glycophosphatidylinositol (GPI) anchor addition > GPI pre-assembly > GPI N-acetylglucosamine transferase complex > component PIG-H (2); Protein modification > lipidation > glycophosphatidylinositol (GPI) anchor addition > GPI pre-assembly > GPI N-acetylglucosamine transferase complex > component PIG-P (2); Protein modification > lipidation > glycophosphatidylinositol (GPI) anchor addition > GPI pre-assembly > GPI N-acetylglucosamine transferase complex > component PIG-Q (1); Protein modification > lipidation > glycophosphatidylinositol (GPI) anchor addition > GPI pre-assembly > GPI N-acetylglucosamine transferase complex > component PIG-Y (1)
